Organism: Cucumis sativus
Source: MapMan bin assignment (MapMan store resource 536)

Genes assigned to this bin (1):
- csav3_3g023290

MapMan bin: Cytoskeleton organisation > microtubular network > microtubule dynamics > regulatory protein (SPR2) of microtubule growth pause state
Identifier: 20.1.5.4
Parent bin: Cytoskeleton organisation > microtubular network > microtubule dynamics
